One subsystem of EMBL GEMs Idiomarina salinarum ISL 52, a genome-scale metabolic model of Idiomarina salinarum ISL 52: 4 reactions and 1 gene.
The model file names no subsystems; reactions are grouped by the subsystem or pathway that their identifiers have in BiGG, VMH, KEGG or MetaCyc, so a group may be only a fragment of its pathway.

reaction | equation | compartment | EC | gene rule | PMID
3  nucleotidase  3  AMP | H2O + 3'-AMP -> Adenosine + Phosphate | cytosol | 3.1.3.6 | WP_084694029.1 | -
3  nucleotidase  3  UMP | H2O + 3'-UMP -> Phosphate + Uridine | cytosol | 3.1.3.6 | WP_084694029.1 | -
3  nucleotidase  3  cMP | H2O + 3'-cmp -> Cytidine + Phosphate | cytosol | 3.1.3.6 | WP_084694029.1 | -
3  nucleotidase  guanosine 3  phosphate | H2O + 3'-GMP -> Guanosine + Phosphate | cytosol | 3.1.3.6 | WP_084694029.1 | -

Subsystem: Nucleotides and nucleic acids